A KEGG organism pathway
Organism: Synechococcus sp. CB0101 (Prokaryotes > Bacteria > Cyanobacteriota > Synechococcus)
Derived from the reference map by orthology, which does not show that the pathway is active here.

Reaction sequence 1
Step 1: beta-D-Glucose 6-phosphate => D-Glucono-1,5-lactone 6-phosphate. beta-D-Glucose 6-phosphate + NADP+ <=> D-Glucono-1,5-lactone 6-phosphate + NADPH + H+ (R02736, EC 1.1.1.363, 1.1.1.49). Catalysed by glucose-6-phosphate 1-dehydrogenase: CB0101_12865. Alternatively: beta-D-Glucose 6-phosphate + NAD+ <=> D-Glucono-1,5-lactone 6-phosphate + NADH + H+ (R10907, EC 1.1.1.363). Catalysed by glucose-6-phosphate 1-dehydrogenase: CB0101_12865.
Step 2: D-Glucono-1,5-lactone 6-phosphate => 6-Phospho-D-gluconate. D-Glucono-1,5-lactone 6-phosphate + H2O <=> 6-Phospho-D-gluconate (R02035, EC 3.1.1.31). Catalysed by 6-phosphogluconolactonase: pgl (CB0101_03150).
Step 3: 6-Phospho-D-gluconate => D-Ribulose 5-phosphate. 6-Phospho-D-gluconate + NADP+ <=> D-Ribulose 5-phosphate + CO2 + NADPH + H+ (R01528, EC 1.1.1.44). Catalysed by 6-phosphogluconate dehydrogenase: gndA (CB0101_03155). Alternatively: 6-Phospho-D-gluconate + NAD+ <=> D-Ribulose 5-phosphate + CO2 + NADH + H+ (R10221, EC 1.1.1.343). Catalysed by 6-phosphogluconate dehydrogenase: gndA.
Step 4: D-Ribulose 5-phosphate <=> D-Xylulose 5-phosphate (R01529, EC 5.1.3.1). Catalysed by ribulose-phosphate 3-epimerase: CB0101_03175.
Step 5: From the product of step 3: D-Ribulose 5-phosphate <=> D-Ribose 5-phosphate. D-Ribose 5-phosphate <=> D-Ribulose 5-phosphate (R01056, EC 5.3.1.6). Catalysed by ribose 5-phosphate isomerase A: rpiA (CB0101_07055).
Step 6: D-Ribose 5-phosphate + D-Xylulose 5-phosphate <=> Sedoheptulose 7-phosphate + D-Glyceraldehyde 3-phosphate. Sedoheptulose 7-phosphate + D-Glyceraldehyde 3-phosphate <=> D-Ribose 5-phosphate + D-Xylulose 5-phosphate (R01641, EC 2.2.1.1). Catalysed by transketolase: tkt (CB0101_09210).
Step 7: Sedoheptulose 7-phosphate + D-Glyceraldehyde 3-phosphate <=> D-Erythrose 4-phosphate + D-Fructose 6-phosphate (R08575, EC 2.2.1.2). Catalysed by transaldolase: CB0101_00895, CB0101_04175.
Step 8: D-Erythrose 4-phosphate + D-Xylulose 5-phosphate <=> D-Fructose 6-phosphate + D-Glyceraldehyde 3-phosphate. D-Fructose 6-phosphate + D-Glyceraldehyde 3-phosphate <=> D-Erythrose 4-phosphate + D-Xylulose 5-phosphate (R01067, EC 2.2.1.1). Catalysed by transketolase: tkt.
Step 9: D-Fructose 6-phosphate <=> alpha-D-Glucose 6-phosphate. alpha-D-Glucose 6-phosphate <=> D-Fructose 6-phosphate (R13199, EC 5.3.1.9). Catalysed by glucose-6-phosphate isomerase: CB0101_02700.
Step 10: alpha-D-Glucose 6-phosphate <=> beta-D-Glucose 6-phosphate (R02739, EC 5.3.1.9). Catalysed by glucose-6-phosphate isomerase: CB0101_02700.

Further reactions
  D-Fructose 1,6-bisphosphate <=> D-Glyceraldehyde 3-phosphate. D-Fructose 1,6-bisphosphate <=> Glycerone phosphate + D-Glyceraldehyde 3-phosphate (R01068, EC 4.1.2.13). Catalysed by fructose-bisphosphate aldolase, class I: CB0101_02185; fructose-bisphosphate aldolase, class II: fba (CB0101_01765).
  2-Dehydro-3-deoxy-6-phospho-D-gluconate <=> D-Glyceraldehyde 3-phosphate + Pyruvate (R05605, EC 4.1.2.14). Catalysed by 2-dehydro-3-deoxyphosphogluconate aldolase / (4S)-4-hydroxy-2-oxoglutarate aldolase: CB0101_10080.
  D-Ribose 5-phosphate <=> 5-Phospho-alpha-D-ribose 1-diphosphate. ATP + D-Ribose 5-phosphate <=> AMP + 5-Phospho-alpha-D-ribose 1-diphosphate (R01049, EC 2.7.6.1). Catalysed by ribose-phosphate pyrophosphokinase: CB0101_12820.
  D-Xylulose 5-phosphate => D-Glyceraldehyde 3-phosphate. D-Xylulose 5-phosphate + Orthophosphate <=> Acetyl phosphate + D-Glyceraldehyde 3-phosphate + H2O (R01621, EC 4.1.2.9). Catalysed by xylulose-5-phosphate/fructose-6-phosphate phosphoketolase: CB0101_09290.
  D-Fructose 1,6-bisphosphate => D-Fructose 6-phosphate. D-Fructose 1,6-bisphosphate + H2O <=> D-Fructose 6-phosphate + Orthophosphate (R00762, EC 3.1.3.11). Catalysed by fructose-1,6-bisphosphatase II / sedoheptulose-1,7-bisphosphatase: glpX (CB0101_03170).
  alpha-D-Glucose 6-phosphate <=> beta-D-Fructose 6-phosphate (R02740, EC 5.3.1.9). Catalysed by glucose-6-phosphate isomerase: CB0101_02700.
  D-Glucono-1,5-lactone => D-Gluconic acid. D-Glucono-1,5-lactone + H2O <=> D-Gluconic acid (R01519, EC 3.1.1.17). Catalysed by gluconolactonase: CB0101_00165.
  alpha-D-Ribose 1-phosphate <=> D-Ribose 5-phosphate (R01057, EC 5.4.2.2). Catalysed by phosphoglucomutase: CB0101_14295.
  beta-D-Glucose <=> D-Glucono-1,5-lactone. beta-D-Glucose + NAD+ <=> D-Glucono-1,5-lactone + NADH + H+ (R01520, EC 1.1.1.47). Catalysed by glucose 1-dehydrogenase: CB0101_00180.
  beta-D-Glucose <=> D-Glucono-1,5-lactone. beta-D-Glucose + NADP+ <=> D-Glucono-1,5-lactone + NADPH + H+ (R01521, EC 1.1.1.47). Catalysed by glucose 1-dehydrogenase: CB0101_00180.
  2-Deoxy-D-ribose 5-phosphate <=> D-Glyceraldehyde 3-phosphate. 2-Deoxy-D-ribose 5-phosphate <=> D-Glyceraldehyde 3-phosphate + Acetaldehyde (R01066, EC 4.1.2.4). Catalysed by deoxyribose-phosphate aldolase: deoC (CB0101_06405).

Compounds on the reference map, across all species
Pyruvate; D-Glucose; D-Fructose 6-phosphate; D-Ribose 5-phosphate; D-Glyceraldehyde 3-phosphate; 5-Phospho-alpha-D-ribose 1-diphosphate; D-Ribose; 3-Phospho-D-glycerate; D-Glucono-1,5-lactone; D-Ribulose 5-phosphate; 2-Dehydro-3-deoxy-D-gluconate; beta-D-Glucose; D-Xylulose 5-phosphate; D-Gluconic acid; D-Glycerate; D-Erythrose 4-phosphate; 6-Phospho-D-gluconate; D-Fructose 1,6-bisphosphate; D-Glyceraldehyde; alpha-D-Ribose 1-phosphate; 2-Phospho-D-glycerate; alpha-D-Glucose 6-phosphate; 2-Deoxy-D-ribose 1-phosphate; 2-Deoxy-D-ribose 5-phosphate; D-Ribose 1,5-bisphosphate; beta-D-Glucose 6-phosphate; D-Ribulose 1,5-bisphosphate; 6-Phospho-2-dehydro-D-gluconate; D-Glucono-1,5-lactone 6-phosphate; Deoxyribose; Sedoheptulose; 2-Amino-2-deoxy-D-gluconate; 2-Dehydro-3-deoxy-6-phospho-D-gluconate; Sedoheptulose 7-phosphate; D-arabino-Hex-3-ulose 6-phosphate; 2-Keto-D-gluconic acid; D-Glucosaminate-6-phosphate

Name of this pathway: Pentose phosphate pathway - Synechococcus sp. CB0101
KEGG pathway sync00030
Class: Metabolism > Carbohydrate metabolism

The pentose phosphate pathway is a process of glucose turnover that produces NADPH as reducing equivalents and pentoses as essential parts of nucleotides. There are two different phases in the pathway. One is irreversible oxidative phase in which glucose-6P is converted to ribulose-5P by oxidative decarboxylation, and NADPH is generated. The other is reversible non-oxidative phase in which phosphorylated sugars are interconverted to generate xylulose-5P, ribulose-5P, and ribose-5P. Phosphoribosyl pyrophosphate (PRPP) formed from ribose-5P is an activated compound used in the biosynthesis of histidine and purine/pyrimidine nucleotides. This pathway map also shows the Entner-Doudoroff pathway where 6-P-gluconate is dehydrated and then cleaved into pyruvate and glyceraldehyde-3P.

Modules complete in this genome
  Pentose phosphate pathway (Pentose phosphate cycle) (M00004)
  PRPP biosynthesis, ribose-5P => PRPP (M00005)
  Pentose phosphate pathway, oxidative phase, glucose-6P => ribulose-5P (M00006)
  Pentose phosphate pathway, non-oxidative phase, fructose-6P => ribose-5P (M00007)

Related pathways
  Glycolysis / Gluconeogenesis; Pentose and glucuronate interconversions; Galactose metabolism; Purine metabolism; Pyrimidine metabolism; Histidine metabolism; Glyoxylate and dicarboxylate metabolism; Vitamin B6 metabolism
